lutein biosynthesis

Organism: Sorghum bicolor
Source: SorghumBicolorCyc table of 20230103 (computationally predicted pathway/genome database)

Reaction steps:
1. δ-carotene => α-carotene (EC 5.5.1.19; RXN1F-148)
   no enzyme is linked to this step in the database
2. H+ + α-carotene + NADPH + dioxygen => zeinoxanthin + NADP+ + H2O (EC 1.14.99; RXN-5961)
   no enzyme is linked to this step in the database
3. zeinoxanthin + a reduced [NADPH-hemoprotein reductase] + dioxygen => lutein + an oxidized [NADPH-hemoprotein reductase] + H2O (EC 1.14.14.158; RXN-5962)
   enzyme: zeinoxanthin ε-monooxygenase, encoded by Sobic.004G346000, Sobic.004G057900, Sobic.001G308200

Genes (3): Sobic.004G346000, Sobic.004G057900, Sobic.001G308200

Identifier: PWY-5947
Pathway class: C40 Carotenoid Biosynthesis
Part of: superpathway of carotenoid biosynthesis in plants
Evidence in the reference record: computational

Summary (from the reference record of this pathway):
General information: Carotenoids with cyclic ends are integral constituents of plants, algae and cyanobacteria photosynthetic reaction centers. Animals, including humans, cannot synthesize carotenoids, although they are an essential source of retinoids and vitamin A. These isoprenoids pigments are lipid-soluble and are involved in a variety of functions including: protection against photooxidative stress through energy-dissipation of excess light absorbed by the antenna pigments; light-harvest for photosynthesis; the prominent lutein, as well as zeaxanthin, are involved in the reduction of cataract and macular degeneration; others are exploited as coloring agents in flowers and fruits to attract pollinators (and in industry as food colorant) and agents of seed dispersal; finally they are precursors for the plant growth hormone abscisic acid and vitamin A (for a succinct review of the applications of carotenoids, see [PMID 15012246]). Carotenoids are C40 isoprenoids which consist of eight isoprene units and can be divided in two major groups: carotene and xanthophylls. Carotenes are linear or cyclized hydrocarbons such as lycopene, α-carotene and β-carotene. Xanthophylls are oxygenated derivatives (epoxy, keto or hydroxyl groups) of carotenes; for example: lutein, zeaxanthin. The carotenoid composition varies from species to species; the concentration and composition of xanthophylls are affected by light intensity and the accumulation of specific carotenoids in fruit and flower chromoplasts is a highly, developmentally regulated process [PMID 12232210, 8485401]. Important carotenoids variations are observed during fruit ripening (for review, see [PMID 10205893]). Higher plant chloroplasts typically accumulate lutein, β-carotene, violaxanthin and neoxanthin in the thylakoid membrane-bound photosystems [PMID 1885603]. β-Carotene is generally found in the reaction center where it plays a critical photoprotective role by quenching triplet chlorophyll and singlet oxygen, and can undergo rapid degradation during photooxidation. Adjacent to the reaction centers, in the core complex proteins, β-carotene and lutein can be found [PMID 1885603, 8444169]. Finally, the surrounding antenna complexes contain xanthophylls (lutein, violaxanthin and neoxanthin) [PMID 1885603, 8444169]. In the chromoplasts of ripening fruits and flower petals, and in the chloroplasts of senescing leaves, the carotenoids are found in membranes or in oil bodies or other structures within the stroma. This pathway: Lutein is a xanthophyll carotenoid abundant in green leafy vegetables such as spinach and kale, but also found in other organisms. Lutein is used as an antioxidant and for blue light absorption. In some fruits and flowers, such as marigolds lutein is covalently bound to one or more fatty acids. In animals lutein is found in egg yolks, fats and the corpus luteum (endocrine structure in mammals, involved in the production of the progestogens during pregnancy). It is also found in a concentrated area of the macula, a small area of the retina responsible for central vision. Lutein is produced from δ-carotene in three steps via α-carotene and zeinoxanthin.
